Focal adhesion - Onychostruthus taczanowskii (white-rumped snowfinch)
KEGG pathway otc04510
Organism: Onychostruthus taczanowskii (white-rumped snowfinch) (Eukaryotes > Animals > Birds > Passeriformes)
Projected from a reference pathway through KEGG orthologs, so not all of it need apply to this organism.
Class: Cellular Processes > Cellular community - eukaryotes

Interactions and regulation (reference wiring, genes placed by orthology):
  Key: -> activation, -| inhibition, => induced expression, =| repressed expression, --- binding, -+- dissociation, ..> indirect effect, -/- lost interaction, ... state change.
  VWF group (VWF, THBS1, THBS3, THBS4, THBS2, COMP, LAMC1, LAMB1, LAMA1, LAMA2, FN1, COL1A2, COL1A1, COL2A1, COL4A5, COL4A6, COL4A3, COL4A2, COL4A1, COL6A2, COL6A1, COL6A6, COL6A3, COL9A1, COL9A2, COL9A3, LAMA3, LAMA5, LAMA4, LAMB2, LAMB3, LAMB4, LAMC2, LAMC3, CHAD, RELN, SPP1, VTN, TNC, TNR, IBSP, 121341103 [COL4A], 121347319 [LAMB2], 121334887 [TN]) -> the complex of ITGB1 group (ITGB1, ITGB3, ITGB4, ITGB5, ITGB6, ITGB8) + ITGA2B group (ITGA2B, ITGA1, ITGA2, ITGA3, ITGA4, ITGA6, ITGAV, ITGA7, ITGA8, ITGA10, ITGA11, 121342207 [ITGA5], 121337405 [ITGA9])
  FLNB --- the complex of ITGB1 group + ITGA2B group
  ZYX --- ACTN1; ACTB/ACTG1/121343627 [ACTB_G1]
  ACTN1 --- the complex of ITGB1 group + ITGA2B group
  EMP2 --- ITGB1 group
  ITGB1 group --- CAV1/CAV2/CAV3; PRKCA/PRKCB
  ITGB1 group -> SRC; PTK2
  CAV1/CAV2/CAV3 -> FYN
  FYN -> SHC1 group (SHC1, SHC2, SHC3, SHC4) (phosphorylation)
  SHC1 group -> GRB2
  GRB2 -> SOS1/SOS2
  SOS1/SOS2 -> HRAS
  HRAS -> PIK3CA group (PIK3CA, PIK3CB, PIK3CD, PIK3R1, PIK3R2, 121344995 [PIK3R1_2_3]); RAF1
  PIK3CA group is linked to ILK, PDPK1, AKT1/AKT3 and VAV2/VAV3/121341455 [VAV] via Phosphatidylinositol-3,4,5-trisphosphate
  PDPK1 phosphorylates AKT1/AKT3
  AKT1/AKT3 -| GSK3B (phosphorylation)
  GSK3B -| CTNNB1 (phosphorylation)
  CTNNB1 => CCND1/CCND2/CCND3
  ILK --- PXN
  ILK phosphorylates AKT1/AKT3
  PXN --- the complex of ITGB1 group + ITGA2B group; VCL; PARVA/PARVB/PARVG
  PXN ..> ACTB/ACTG1/121343627 [ACTB_G1]
  PARVA/PARVB/PARVG --- the complex of ITGB1 group + ITGA2B group; ILK; ACTB/ACTG1/121343627 [ACTB_G1]
  VCL --- ACTN1; TLN2/TLN1; ACTB/ACTG1/121343627 [ACTB_G1]
  TLN2/TLN1 --- the complex of ITGB1 group + ITGA2B group
  VAV2/VAV3/121341455 [VAV] -> RAC1/RAC2/RAC3
  RAC1/RAC2/RAC3 -> PAK1 group (PAK1, PAK2, PAK4, PAK5, PAK6, 121331709 [PAK3], 121337713 [PAK3], 121346522 [PAK3])
  RAC1/RAC2/RAC3 ..> MAPK9/MAPK10/MAPK8 (phosphorylation)
  RAC1/RAC2/RAC3 -> ACTB/ACTG1/121343627 [ACTB_G1] (indirect effect)
  PAK1 group phosphorylates RAF1 and MAP2K1
  PAK1 group -| MYLK2 group (MYLK2, MYLK3, MYLK, MYLK4) (phosphorylation)
  MYLK2 group -> MYL2 group (MYL2, MYL9, MYL10, 121333174 [MYL12], 121333176 [MYL12]) (phosphorylation)
  MYL2 group -> ACTB/ACTG1/121343627 [ACTB_G1]
  RAF1 phosphorylates MAP2K1
  MAP2K1 phosphorylates MAPK1
  MAPK1 phosphorylates BCL2
  MAPK9/MAPK10/MAPK8 phosphorylates JUN
  JUN => CCND1/CCND2/CCND3
  PRKCA/PRKCB -> PTK2 (phosphorylation)
  PTK2 -> PIK3CA group; GRB2
  PTK2 phosphorylates SRC, RASGRF1 and BCAR1
  PTK2 -> SHC1 group; PXN (phosphorylation)
  PTK2 ..> CAPN2
  RASGRF1 -> RHOA
  RHOA -> ROCK1/ROCK2; PIP5K1B/PSMD4/PIP5K1C
  ROCK1/ROCK2 phosphorylates MYL2 group
  ROCK1/ROCK2 -| PPP1CC group (PPP1CC, PPP1CA, PPP1CB, PPP1R12A, PPP1R12B) (phosphorylation)
  PPP1CC group -| MYL2 group (dephosphorylation)
  PIP5K1B/PSMD4/PIP5K1C is linked to VCL and ACTB/ACTG1/121343627 [ACTB_G1] via 1-Phosphatidyl-D-myo-inositol 4,5-bisphosphate
  SRC phosphorylates ARHGAP35/ARHGAP5
  ARHGAP35/ARHGAP5 -| RHOA
  CAPN2 -| TLN2/TLN1
  BCAR1 -> CRKL/CRK
  CRKL/CRK -> DOCK1; RAPGEF1; PXN
  RAPGEF1 -> RAP1A/RAP1B
  RAP1A/RAP1B -> MAPK9/MAPK10/MAPK8; BRAF
  BRAF phosphorylates MAP2K1
  DOCK1 -> RAC1/RAC2/RAC3
  PTEN -| PTK2 (dephosphorylation)
  PTEN -| Phosphatidylinositol-3,4,5-trisphosphate (dephosphorylation)
  Phosphatidylinositol-3,4,5-trisphosphate -> ILK; PDPK1; AKT1/AKT3
  CDC42 -> PAK1 group
  CDC42 -> ACTB/ACTG1/121343627 [ACTB_G1]; RAC1/RAC2/RAC3 (indirect effect)
  EGF group (EGF, PDGFA, PDGFB, VEGFA, PGF, VEGFD, VEGFC, PDGFD, PDGFC, IGF1, HGF) -> EGFR group (EGFR, PDGFRA, ERBB2, IGF1R, PDGFRB, FLT1, FLT4, KDR, MET, 121346527 [FLT1])
  EGFR group -> SHC1 group; PTK2; PIK3CA group
  EMP1 --- EGFR group

Genes:
  PIP5K1B (121333057): phosphatidylinositol 4-phosphate 5-kinase type-1 beta [K00889; EC 2.7.1.68]
  PSMD4 (121337563): 26S proteasome non-ATPase regulatory subunit 4 [K00889; EC 2.7.1.68]
  PIP5K1C (121345381): phosphatidylinositol 4-phosphate 5-kinase type-1 gamma isoform X1 [K00889; EC 2.7.1.68]
  MYLK2 (121331625): myosin light chain kinase 2, skeletal/cardiac muscle [K00907; EC 2.7.11.18]
  MYLK3 (121333829): myosin light chain kinase 3 isoform X1 [K00907; EC 2.7.11.18]
  MYLK (121337981): myosin light chain kinase, smooth muscle isoform X1 [K00907; EC 2.7.11.18]
  MYLK4 (121340492): myosin light chain kinase family member 4 isoform X1 [K00907; EC 2.7.11.18]
  PIK3CA (121336528): phosphatidylinositol 4,5-bisphosphate 3-kinase catalytic subunit alpha isoform isoform X1 [K00922; EC 2.7.1.153]
  PIK3CB (121342130): phosphatidylinositol 4,5-bisphosphate 3-kinase catalytic subunit beta isoform [K00922; EC 2.7.1.153]
  PIK3CD (121343951): phosphatidylinositol 4,5-bisphosphate 3-kinase catalytic subunit delta isoform isoform X1 [K00922; EC 2.7.1.153]
  PTEN (121336046): phosphatidylinositol 3,4,5-trisphosphate 3-phosphatase and dual-specificity protein phosphatase PTEN [K01110; EC 3.1.3.16, 3.1.3.48, 3.1.3.67]
  CTNNB1 (121337580): catenin beta 1 [K02105]
  BCL2 (121348363): apoptosis regulator Bcl-2 [K02161]
  PIK3R1 (121341222): phosphatidylinositol 3-kinase regulatory subunit alpha isoform X1 [K02649]
  PIK3R2 (121341824): phosphatidylinositol 3-kinase regulatory subunit beta [K02649]
  121344995: phosphoinositide-3-kinase regulatory subunit alpha/beta/delta [K02649]
  PRKCA (121338479): protein kinase C alpha type isoform X1 [K02677; EC 2.7.11.13]
  HRAS (121344866): GTPase HRas [K02833]
  GSK3B (121339328): glycogen synthase kinase-3 beta [K03083; EC 2.7.11.26]
  SOS1 (121335781): son of sevenless homolog 1 isoform X1 [K03099]
  SOS2 (121338675): son of sevenless homolog 2 [K03099]
  CAPN2 (121346915): calpain-2 catalytic subunit [K03853; EC 3.4.22.53]
  VWF (121347874): von Willebrand factor [K03900]
  RASGRF1 (121343378): ras-specific guanine nucleotide-releasing factor 1 [K04349]
  RAP1A (121348043): ras-related protein Rap-1A isoform X1 [K04353]
  EGF (121331417): pro-epidermal growth factor [K04357]
  PDGFA (121334533): platelet-derived growth factor subunit A isoform X1 [K04359]
  EGFR (121346981): LOW QUALITY PROTEIN: epidermal growth factor receptor [K04361; EC 2.7.10.1]
  PDGFRA (121334956): platelet-derived growth factor receptor alpha [K04363; EC 2.7.10.1]
  GRB2 (121338247): growth factor receptor-bound protein 2 [K04364]
  BRAF (121332742): serine/threonine-protein kinase B-raf isoform X1 [K04365; EC 2.7.11.1]
  RAF1 (121348231): RAF proto-oncogene serine/threonine-protein kinase isoform X1 [K04366; EC 2.7.11.1]
  MAP2K1 (121343563): dual specificity mitogen-activated protein kinase kinase 1 [K04368; EC 2.7.12.2]
  MAPK1 (121339021): mitogen-activated protein kinase 1 [K04371; EC 2.7.11.24]
  RAC1 (121334327): ras-related C3 botulinum toxin substrate 1 [K04392]
  CDC42 (121333079): cell division control protein 42 homolog [K04393]
  PAK1 (121341034): serine/threonine-protein kinase PAK 1 [K04409; EC 2.7.11.1]
  PAK2 (121342095): serine/threonine-protein kinase PAK 2 [K04410; EC 2.7.11.1]
  CRKL (121344397): crk-like protein [K04438]
  CRK (121345696): adapter molecule crk isoform X1 [K04438]
  MAPK9 (121332208): mitogen-activated protein kinase 9 isoform X1 [K04440; EC 2.7.11.24]
  MAPK10 (121339886): mitogen-activated protein kinase 10 isoform X1 [K04440; EC 2.7.11.24]
  MAPK8 (121341643): mitogen-activated protein kinase 8 isoform X1 [K04440; EC 2.7.11.24]
  JUN (121345151): transcription factor AP-1 [K04448]
  AKT1 (121332631): RAC-alpha serine/threonine-protein kinase isoform X1 [K04456; EC 2.7.11.1]
  AKT3 (121335752): RAC-gamma serine/threonine-protein kinase [K04456; EC 2.7.11.1]
  CCND1 (121339534): G1/S-specific cyclin-D1 [K04503]
  RHOA (121347139): transforming protein RhoA [K04513]
  ROCK1 (121333147): rho-associated protein kinase 1 isoform X1 [K04514; EC 2.7.11.39]
  THBS3 (121332115): thrombospondin-3 [K04659]
  THBS4 (121341246): thrombospondin-4 [K04659]
  THBS2 (121346255): thrombospondin-2 isoform X1 [K04659]
  COMP (121346971): cartilage oligomeric matrix protein [K04659]
  XIAP (121331766): E3 ubiquitin-protein ligase XIAP isoform X1 [K04725; EC 2.3.2.27]
  ERBB2 (121347628): receptor tyrosine-protein kinase erbB-2 isoform X1 [K05083; EC 2.7.10.1]
  IGF1R (121343296): insulin-like growth factor 1 receptor isoform X1 [K05087; EC 2.7.10.1]
  PDGFRB (121332255): platelet-derived growth factor receptor beta [K05089; EC 2.7.10.1]
  FLT1 (121341965): vascular endothelial growth factor receptor 1 [K05096; EC 2.7.10.1]
  121346527: vascular endothelial growth factor receptor kdr-like isoform X1 [K05096; EC 2.7.10.1]
  FLT4 (121332253): vascular endothelial growth factor receptor 3 isoform X1 [K05097; EC 2.7.10.1]
  KDR (121334972): vascular endothelial growth factor receptor 2 [K05098; EC 2.7.10.1]
  MET (121344817): hepatocyte growth factor receptor [K05099; EC 2.7.10.1]
  VEGFA (121335759): vascular endothelial growth factor A isoform X1 [K05448]
  VEGFD (121342258): vascular endothelial growth factor D [K05449]
  VEGFC (121348435): vascular endothelial growth factor C [K05449]
  PDGFD (121342519): platelet-derived growth factor D isoform X1 [K05450]
  PDGFC (121348428): platelet-derived growth factor C [K05450]
  IGF1 (121332824): insulin-like growth factor I [K05459]
  HGF (121336301): hepatocyte growth factor [K05460]
  LAMC1 (121344559): laminin, gamma 1 [K05635]
  LAMB1 (121336325): laminin, beta 1 [K05636]
  LAMA1 (121333141): laminin, alpha 1/2 [K05637]
  LAMA2 (121346124): laminin, alpha 1/2 [K05637]
  ACTB (121334393): actin, cytoplasmic 1 [K05692]
  ACTG1 (121338266): actin, cytoplasmic 2 [K05692]
  121343627: actin, cytoplasmic type 5 [K05692]
  ACTN1 (121344259): alpha-actinin-1 isoform X1 [K05699]
  VCL (121336089): vinculin isoform X1 [K05700]
  FYN (121341412): tyrosine-protein kinase Fyn isoform X1 [K05703; EC 2.7.10.2]
  SRC (121343826): proto-oncogene tyrosine-protein kinase Src isoform X1 [K05704; EC 2.7.10.2]
  FN1 (121339679): fibronectin isoform X1 [K05717]
  ITGB1 (121337958): integrin beta-1 isoform X1 [K05719]
  PTK2 (121344662): focal adhesion kinase 1 isoform X1 [K05725; EC 2.7.10.2]
  BCAR1 (121333870): breast cancer anti-estrogen resistance protein 1 isoform X1 [K05726]
  VAV2 (121337059): guanine nucleotide exchange factor VAV2 isoform X1 [K05730]
  121341455: guanine nucleotide exchange factor VAV [K05730]
  VAV3 (121344620): guanine nucleotide exchange factor VAV3 [K05730]
  ARHGAP35 (121342278): rho GTPase-activating protein 35 [K05732]
  121331709: serine/threonine-protein kinase PAK 3 [K05733; EC 2.7.11.1]
  121337713: LOW QUALITY PROTEIN: serine/threonine-protein kinase PAK 3-like [K05733; EC 2.7.11.1]
  121346522: serine/threonine-protein kinase PAK 3-like [K05733; EC 2.7.11.1]
  PAK4 (121339779): serine/threonine-protein kinase PAK 4 [K05734; EC 2.7.11.1]
  PAK6 (121335706): serine/threonine-protein kinase PAK 6 [K05735; EC 2.7.11.1]
  PAK5 (121342681): serine/threonine-protein kinase PAK 5 [K05736; EC 2.7.11.1]
  PXN (121344362): paxillin isoform X1 [K05760]
  COL1A2 (121337960): collagen type I alpha [K06236]
  COL1A1 (121347563): collagen type I alpha [K06236]
  COL4A5 (121331833): collagen alpha-5(IV) chain [K06237]
  COL4A6 (121331854): collagen alpha-6(IV) chain [K06237]
  121341103: collagen alpha-4(IV) chain-like [K06237]
  COL4A3 (121341105): collagen alpha-3(IV) chain [K06237]
  COL4A2 (121343118): collagen alpha-2(IV) chain [K06237]
  COL4A1 (121343119): collagen alpha-1(IV) chain [K06237]
  COL6A2 (121336739): collagen alpha-2(VI) chain isoform X1 [K06238]
  COL6A1 (121336743): collagen alpha-1(VI) chain [K06238]
  COL6A6 (121337571): collagen alpha-6(VI) chain [K06238]
  COL6A3 (121339705): collagen alpha-3(VI) chain isoform X1 [K06238]
  LAMA3 (121333164): laminin, alpha 3/5 [K06240]
  LAMA5 (121343032): laminin, alpha 3/5 [K06240]
  LAMA4 (121341406): laminin, alpha 4 [K06241]
  LAMB2 (121347179): laminin, beta 2 [K06243]
  121347319: laminin, beta 2 [K06243]
  LAMB3 (121348033): laminin, beta 3 [K06244]
  LAMB4 (121336343): laminin, beta 4 [K06245]
  LAMC2 (121344560): laminin, gamma 2 [K06246]
  LAMC3 (121337033): laminin, gamma 3 [K06247]
  CHAD (121338390): chondroadherin [K06248]
  RELN (121336348): reelin [K06249; EC 3.4.21.-]
  SPP1 (121339841): osteopontin [K06250]
  VTN (121345792): vitronectin [K06251]
  121334887: tenascin [K06252]
  TNC (121337082): tenascin [K06252]
  TNR (121344326): tenascin [K06252]
  IBSP (121339843): integrin binding sialoprotein [K06253]
  PPP1CC (121338915): serine/threonine-protein phosphatase PP1-gamma catalytic subunit [K06269; EC 3.1.3.16]
  PPP1CA (121339690): serine/threonine-protein phosphatase PP1-alpha catalytic subunit [K06269; EC 3.1.3.16]
  PPP1CB (121340629): serine/threonine-protein phosphatase PP1-beta catalytic subunit [K06269; EC 3.1.3.16]
  PPP1R12A (121338585): protein phosphatase 1 regulatory subunit 12A isoform X1 [K06270]
  TLN2 (121343326): talin-2 isoform X1 [K06271]
  TLN1 (121343588): talin-1 isoform X1 [K06271]
  ILK (121334219): integrin-linked protein kinase isoform X1 [K06272; EC 2.7.11.1]
  ZYX (121335936): zyxin [K06273]
  PARVA (121345917): alpha-parvin [K06275]
  PARVB (121347850): beta-parvin isoform X1 [K06275]
  PARVG (121347870): gamma-parvin isoform X1 [K06275]
  PDPK1 (121334611): 3-phosphoinositide-dependent protein kinase 1 isoform X1 [K06276; EC 2.7.11.1]
  RAPGEF1 (121336856): rap guanine nucleotide exchange factor 1 isoform X1 [K06277]
  CAV1 (121344790): caveolin 1 [K06278]
  SHC1 (121332174): SHC-transforming protein 1 isoform X1 [K06279]
  ITGA2B (121332991): integrin alpha-IIb isoform X1 [K06476]
  ITGA1 (121346640): integrin alpha-1 [K06480]
  ITGA2 (121346631): integrin alpha-2 [K06481]
  ITGA3 (121347536): integrin alpha-3 [K06482]
  ITGA4 (121335521): integrin alpha-4 [K06483]
  121342207: LOW QUALITY PROTEIN: integrin alpha-5-like [K06484]
  ITGA6 (121335353): integrin alpha-6 isoform X1 [K06485]
  ITGAV (121335292): integrin alpha-V [K06487]
  ITGB3 (121333019): integrin beta-3 isoform X1 [K06493]
  ITGB4 (121338401): integrin beta-4 isoform X1 [K06525]
  ITGA7 (121338761): integrin alpha-7 [K06583]
  ITGA8 (121338181): integrin alpha-8 [K06584]
  121337405: integrin alpha 9 [K06585]
  ITGA10 (121335673): integrin alpha-10 [K06586]
  ITGA11 (121343636): integrin alpha-11 [K06587]
  ITGB5 (121336262): integrin beta-5 [K06588]
  ITGB6 (121335313): integrin beta-6 [K06589]
  ITGB8 (121343281): integrin beta-8 [K06591]
  RAP1B (121339432): ras-related protein Rap-1b [K07836]
  RAC2 (121342323): ras-related C3 botulinum toxin substrate 2 [K07860]
  RAC3 (121338241): ras-related C3 botulinum toxin substrate 3 isoform X1 [K07861]
  COL9A1 (121339120): collagen type IX alpha [K08131]
  COL9A2 (121342884): collagen type IX alpha [K08131]
  COL9A3 (121343019): collagen type IX alpha [K08131]
  CCND2 (121332924): G1/S-specific cyclin-D2 [K10151]
  CCND3 (121347958): G1/S-specific cyclin-D3 [K10152]
  MYL2 (121338965): myosin regulatory light chain 2, ventricular/cardiac muscle isoform [K10351]
  PPP1R12B (121345537): protein phosphatase 1 regulatory subunit 12B isoform X1 [K12329]
  MYL9 (121332600): myosin regulatory light polypeptide 9 [K12755]
  MYL10 (121345766): myosin regulatory light chain 10 [K12756]
  121333174: myosin regulatory light chain 2, smooth muscle minor isoform isoform X1 [K12757]
  121333176: myosin regulatory light chain 2, smooth muscle minor isoform-like [K12757]
  CAV2 (121344793): caveolin 2 [K12958]
  CAV3 (121347400): caveolin 3 [K12959]
  DOCK1 (121341636): dedicator of cytokinesis protein 1 isoform X1 [K13708]
  ARHGAP5 (121338402): Rho GTPase-activating protein 5 [K13709]
  121342542: inhibitor of apoptosis protein-like isoform X1 [K16060]
  THBS1 (121348252): thrombospondin 1 [K16857]
  PGF (121331390): placenta growth factor isoform X1 [K16859]
  PDGFB (121342441): platelet-derived growth factor subunit B [K17386]
  ROCK2 (121344529): rho-associated protein kinase 2 isoform X1 [K17388; EC 2.7.11.39]
  SHC2 (121341581): LOW QUALITY PROTEIN: SHC-transforming protein 2 [K17447]
  SHC3 (121332732): SHC-transforming protein 3 [K17448]
  SHC4 (121343474): SHC-transforming protein 4 [K17449]
  PRKCB (121334557): protein kinase C beta type isoform X1 [K19662; EC 2.7.11.13]
  COL2A1 (121335579): collagen type II alpha [K19719]
  EMP1 (121342348): epithelial membrane protein 1 [K26255]
  EMP2 (121334569): epithelial membrane protein 2 [K26256]
  FLNB (121347123): filamin-B [K27392]
